Protein ubiquitination in Fusarium proliferatum ET1

Class: Protein modification. Proteins placed by automatic annotation (unreviewed entries).

Other members. Genes: FPRO_01441 (A0A1L7V0G4), FPRO_00755 (A0A1L7V2K7), FPRO_01529 (A0A1L7V533), FPRO_00343 (A0A1L7V5Z6), FPRO_02687 (A0A1L7V8D0), FPRO_04416 (A0A1L7VFU4), FPRO_04874 (A0A1L7VJL8), FPRO_04707 (A0A1L7VJM5), FPRO_10386 (A0A1L7VJQ7), FPRO_10468 (A0A1L7VJZ4), FPRO_09168 (A0A1L7VMX3), FPRO_07792 (A0A1L7VS95), FPRO_11847 (A0A1L7W162), FPRO_08464 (A0A1L7W375), FPRO_08285 (A0A1L7W3M9), FPRO_04163 (A0A1L7W7M7)
